Organism: Lolium perenne
Source: MapMan bin assignment (PLAZA 5.0)

Genes assigned to this bin (1):
- V3.Lp_chr6_0G17848

MapMan bin: Cell cycle organisation > DNA replication > preinitiation > chromatin stabilizing factor (TSK)
Identifier: 13.2.1.7
Parent bin: Cell cycle organisation > DNA replication > preinitiation
